Organism: Corallococcus macrosporus DSM 14697. Proteins placed by automatic annotation (unreviewed entries).

Sub-pathway: iminoaspartate from L-aspartate (oxidase route)
Step 1 of 1: L-aspartate oxidase (EC 1.4.3.16). Genes: MYMAC_004519 (A0A250K0K5)
  L-aspartate + O2 = iminosuccinate + H2O2 [RHEA:25876]

Sub-pathway: nicotinate D-ribonucleotide from nicotinate
Step 1 of 1: nicotinate phosphoribosyltransferase (EC 6.3.4.21). Genes: MYMAC_006864 (A0A286NVL1)
  5-phospho-alpha-D-ribose 1-diphosphate + nicotinate + ATP + H2O = nicotinate beta-D-ribonucleotide + ADP + phosphate + diphosphate [RHEA:36163]

Sub-pathway: quinolinate from L-kynurenine
Step 1 of 3: kynurenine 3-monooxygenase (EC 1.14.13.9). Genes: kmo (MYMAC_000938, A0A250JNW2)
  L-kynurenine + NADPH + O2 + H(+) = 3-hydroxy-L-kynurenine + NADP(+) + H2O [RHEA:20545]
Step 2 of 3: kynureninase (EC 3.7.1.3). Genes: kynU (MYMAC_000939, A0A250JN99)
  L-kynurenine + H2O = anthranilate + L-alanine + H(+) [RHEA:16813]
  3-hydroxy-L-kynurenine + H2O = 3-hydroxyanthranilate + L-alanine + H(+) [RHEA:25143]
Step 3 of 3: 3-hydroxyanthranilate 3,4-dioxygenase (EC 1.13.11.6). Genes: nbaC (MYMAC_000941, A0A250JQF6)
  3-hydroxyanthranilate + O2 = (2Z,4Z)-2-amino-3-carboxymuconate 6-semialdehyde [RHEA:17953]

Sub-pathway: quinolinate from iminoaspartate
Step 1 of 1: quinolinate synthase (EC 2.5.1.72). Genes: nadA (MYMAC_002563, A0A250JTG3)
  iminosuccinate + dihydroxyacetone phosphate = quinolinate + phosphate + 2 H2O + H(+) [RHEA:25888]

Sub-pathway: nicotinate D-ribonucleotide from quinolinate
Step 1 of 1: nicotinate-nucleotide diphosphorylase (carboxylating) (EC 2.4.2.19). Genes: MYMAC_004375 (A0A250JY24)
  nicotinate beta-D-ribonucleotide + CO2 + diphosphate = quinolinate + 5-phospho-alpha-D-ribose 1-diphosphate + 2 H(+) [RHEA:12733]

Sub-pathway: deamido-NAD(+) from nicotinate D-ribonucleotide
Step 1 of 1: nicotinate-nucleotide adenylyltransferase (EC 2.7.7.18). Genes: nadD (MYMAC_004096, A0A250JX74)
  nicotinate beta-D-ribonucleotide + ATP + H(+) = deamido-NAD(+) + diphosphate [RHEA:22860]

Sub-pathway: NAD(+) from deamido-NAD(+) (L-Gln route)
Step 1 of 1: NAD(+) synthase (glutamine-hydrolyzing) (EC 6.3.5.1). Genes: nadE (MYMAC_006548, A0A250K5H7)
  deamido-NAD(+) + L-glutamine + ATP + H2O = L-glutamate + AMP + diphosphate + NAD(+) + H(+) [RHEA:24384]

Not placed at a step:
Other members. Genes: MYMAC_005372 (A0A250K186)

Pathway: NAD(+) biosynthesis (cofactor biosynthesis) in Corallococcus macrosporus DSM 14697.
